(R)-pantothenate biosynthesis in Bordetella pertussis 18323

Class: Cofactor biosynthesis. Proteins placed by automatic annotation (unreviewed entries).

Sub-pathway: (R)-pantoate from 3-methyl-2-oxobutanoate
Step 1 of 2: 3-methyl-2-oxobutanoate hydroxymethyltransferase (EC 2.1.2.11). Genes: panB (BN118_3084, A0A0T7CSI8)
  (6R)-5,10-methylene-5,6,7,8-tetrahydrofolate + 3-methyl-2-oxobutanoate + H2O = 2-dehydropantoate + (6S)-5,6,7,8-tetrahydrofolate [RHEA:11824]

Sub-pathway: beta-alanine from L-aspartate
Step 1 of 1: aspartate 1-decarboxylase (EC 4.1.1.11). Genes: panD (BN118_1677, A0A0T7CKT8)
  L-aspartate + H(+) = beta-alanine + CO2 [RHEA:19497]

Sub-pathway: (R)-pantothenate from (R)-pantoate and beta-alanine
Step 1 of 1: pantoate--beta-alanine ligase (AMP-forming) (EC 6.3.2.1). Genes: panC (BN118_0040, A0A0U1RMM8)
  (R)-pantoate + beta-alanine + ATP = (R)-pantothenate + AMP + diphosphate + H(+) [RHEA:10912]
